Isopentenyl diphosphate biosynthesis via DXP pathway in Enterocloster bolteae 90A9

Class: Isoprenoid biosynthesis. Proteins placed by automatic annotation (unreviewed entries).

Sub-pathway: isopentenyl diphosphate from 1-deoxy-D-xylulose 5-phosphate
Step 1 of 6: 1-deoxy-D-xylulose-5-phosphate reductoisomerase (EC 1.1.1.267). Genes: dxr (HMPREF1085_01400, R0C3W3)
  2-C-methyl-D-erythritol 4-phosphate + NADP(+) = 1-deoxy-D-xylulose 5-phosphate + NADPH + H(+) [RHEA:13717]
Step 2 of 6: 2-C-methyl-D-erythritol 4-phosphate cytidylyltransferase (EC 2.7.7.60). Genes: ispD (HMPREF1085_03220, R0A9E6)
  2-C-methyl-D-erythritol 4-phosphate + CTP + H(+) = 4-CDP-2-C-methyl-D-erythritol + diphosphate [RHEA:13429]
Step 3 of 6: 4-(cytidine 5'-diphospho)-2-C-methyl-D-erythritol kinase (EC 2.7.1.148). Genes: ispE (HMPREF1085_04781, R0BC14)
  4-CDP-2-C-methyl-D-erythritol + ATP = 4-CDP-2-C-methyl-D-erythritol 2-phosphate + ADP + H(+) [RHEA:18437]
Step 4 of 6: 2-C-methyl-D-erythritol 2,4-cyclodiphosphate synthase (EC 4.6.1.12). Genes: ispF (HMPREF1085_05490, R0BRH4)
  4-CDP-2-C-methyl-D-erythritol 2-phosphate = 2-C-methyl-D-erythritol 2,4-cyclic diphosphate + CMP [RHEA:23864]
Step 5 of 6: (E)-4-hydroxy-3-methylbut-2-enyl-diphosphate synthase (flavodoxin) (EC 1.17.7.3). Genes: ispG (HMPREF1085_01398, R0AG77)
  (2E)-4-hydroxy-3-methylbut-2-enyl diphosphate + oxidized [flavodoxin] + H2O + 2 H(+) = 2-C-methyl-D-erythritol 2,4-cyclic diphosphate + reduced [flavodoxin] [RHEA:43604]
Step 6 of 6: 4-hydroxy-3-methylbut-2-enyl diphosphate reductase (EC 1.17.7.4). Genes: ispH (HMPREF1085_00844, R0BU09)
  dimethylallyl diphosphate + 2 oxidized [2Fe-2S]-[ferredoxin] + H2O = (2E)-4-hydroxy-3-methylbut-2-enyl diphosphate + 2 reduced [2Fe-2S]-[ferredoxin] + 2 H(+) [RHEA:24825]
  isopentenyl diphosphate + 2 oxidized [2Fe-2S]-[ferredoxin] + H2O = (2E)-4-hydroxy-3-methylbut-2-enyl diphosphate + 2 reduced [2Fe-2S]-[ferredoxin] + 2 H(+) [RHEA:24488]
